Methane metabolism - Helicobacter cholecystus
KEGG pathway hcl00680
Organism: Helicobacter cholecystus (Prokaryotes > Bacteria > Campylobacterota > Helicobacter)
The steps and any description are KEGG's general ones. This genome's genes are matched to them by orthology.
Class: Metabolism > Energy metabolism

Formaldehyde assimilation, xylulose monophosphate pathway (module M00344, partly present):
1) Formaldehyde => Glycerone. Reaction R01440. No gene is listed for this step.
2) Glycerone => Glycerone phosphate. Reaction R01011. No gene is listed for this step.
3) Glycerone phosphate <=> D-Fructose 1,6-bisphosphate. D-Fructose 1,6-bisphosphate <=> Glycerone phosphate + D-Glyceraldehyde 3-phosphate (R01068, EC 4.1.2.13). Catalysed by fructose-bisphosphate aldolase, class II: fba (NCTC13205_00375).
4) D-Fructose 1,6-bisphosphate => D-Fructose 6-phosphate. D-Fructose 1,6-bisphosphate + H2O <=> D-Fructose 6-phosphate + Orthophosphate (R00762, EC 3.1.3.11). Catalysed by fructose-1,6-bisphosphatase I: fbp (NCTC13205_00458).

Further reactions:
  Glycine => L-Serine. 5,10-Methylenetetrahydrofolate + Glycine + H2O <=> Tetrahydrofolate + L-Serine (R00945, EC 2.1.2.1). Catalysed by glycine hydroxymethyltransferase: glyA (NCTC13205_00447).
  2-Phospho-D-glycerate <=> Phosphoenolpyruvate. 2-Phospho-D-glycerate <=> Phosphoenolpyruvate + H2O (R00658, EC 4.2.1.11). Catalysed by enolase 1/2/3: eno (NCTC13205_00097).
  Acetate <=> Acetyl phosphate. ATP + Acetate <=> ADP + Acetyl phosphate (R00315, EC 2.7.2.1). Catalysed by acetate kinase: ackA (NCTC13205_00630).
  Acetyl phosphate <=> Acetyl-CoA. Acetyl-CoA + Orthophosphate <=> CoA + Acetyl phosphate (R00230, EC 2.3.1.8). Catalysed by phosphate acetyltransferase: pta (NCTC13205_00631).
  L-Serine => 5,10-Methylenetetrahydromethanopterin. L-Serine + 5,6,7,8-Tetrahydromethanopterin <=> 5,10-Methylenetetrahydromethanopterin + Glycine + H2O (R09099, EC 2.1.2.1). Catalysed by glycine hydroxymethyltransferase: glyA.
  2-Phospho-D-glycerate <=> 3-Phospho-D-glycerate (R01518, EC 5.4.2.12). Catalysed by 2,3-bisphosphoglycerate-independent phosphoglycerate mutase: pgm (NCTC13205_01317).
  Formate => CO2. Formate + NAD+ <=> H+ + CO2 + NADH (R00519, EC 1.17.1.9). Catalysed by formate dehydrogenase major subunit: fdhA (NCTC13205_00675); formate dehydrogenase iron-sulfur subunit: fdhB (NCTC13205_00676); formate dehydrogenase subunit gamma: fdhC (NCTC13205_00677).
  Acetyl-CoA => Pyruvate. 2 Reduced ferredoxin + Acetyl-CoA + CO2 + 2 H+ <=> 2 Oxidized ferredoxin + Pyruvate + CoA (R01196, EC 1.2.7.1). Catalysed by pyruvate ferredoxin oxidoreductase alpha subunit: porA (NCTC13205_00227); pyruvate ferredoxin oxidoreductase beta subunit: porB (NCTC13205_00228); pyruvate ferredoxin oxidoreductase delta subunit: porD (NCTC13205_00226); pyruvate ferredoxin oxidoreductase gamma subunit: porC (NCTC13205_00225).
  Pyruvate => Phosphoenolpyruvate. ATP + Pyruvate + H2O <=> AMP + Phosphoenolpyruvate + Orthophosphate (R00199, EC 2.7.9.2). Catalysed by pyruvate, water dikinase: ppsA_1 (NCTC13205_00072).
  Trimethylamine N-oxide => Trimethylamine. Trimethylamine + 2 Ferricytochrome c + H2O <=> Trimethylamine N-oxide + 2 Ferrocytochrome c + 2 H+ (R02560, EC 1.7.2.3). Catalysed by trimethylamine-N-oxide reductase (cytochrome c): bisC (NCTC13205_00109).
